Pathway: Valine, leucine and isoleucine degradation - Geosporobacter ferrireducens
KEGG pathway gfe00280
Organism: Geosporobacter ferrireducens (Prokaryotes > Bacteria > Clostridia > Geosporobacter)
Projected from a reference pathway through KEGG orthologs, so not all of it need apply to this organism.
Class: Metabolism > Amino acid metabolism

Propanoyl-CoA metabolism, propanoyl-CoA => succinyl-CoA (module M00741, partly present):
(1) Propanoyl-CoA => (S)-Methylmalonyl-CoA. Reaction R01859. No gene is listed for this step.
(2) (S)-Methylmalonyl-CoA <=> (R)-Methylmalonyl-CoA. (R)-Methylmalonyl-CoA <=> (S)-Methylmalonyl-CoA (R02765, EC 5.1.99.1). Catalysed by methylmalonyl-CoA/ethylmalonyl-CoA epimerase: Gferi_16885.
(3) (R)-Methylmalonyl-CoA <=> Succinyl-CoA (R00833, EC 5.4.99.2). Catalysed by methylmalonyl-CoA mutase, N-terminal domain: Gferi_16870; methylmalonyl-CoA mutase, C-terminal domain: Gferi_16875.

Further reactions:
- L-Leucine <=> 4-Methyl-2-oxopentanoate. L-Leucine + 2-Oxoglutarate <=> 4-Methyl-2-oxopentanoate + L-Glutamate (R01090, EC 2.6.1.42). Catalysed by branched-chain amino acid aminotransferase: Gferi_07335, Gferi_20615, Gferi_25405.
- Enzyme N6-(dihydrolipoyl)lysine => Enzyme N6-(lipoyl)lysine. Enzyme N6-(dihydrolipoyl)lysine + NAD+ <=> Enzyme N6-(lipoyl)lysine + NADH + H+ (R07618, EC 1.8.1.4). Catalysed by dihydrolipoyl dehydrogenase: Gferi_06340, Gferi_09290, Gferi_16645, Gferi_17225, Gferi_24900.
- (S)-3-Hydroxy-3-methylglutaryl-CoA => Acetoacetate. (S)-3-Hydroxy-3-methylglutaryl-CoA <=> Acetyl-CoA + Acetoacetate (R01360, EC 4.1.3.4). Catalysed by hydroxymethylglutaryl-CoA lyase: Gferi_13495.
- (S)-2-Methylbutanoyl-CoA => 2-Methylbut-2-enoyl-CoA. (S)-2-Methylbutanoyl-CoA + Acceptor <=> 2-Methylbut-2-enoyl-CoA + Reduced acceptor (R03172, EC 1.3.8.1). Catalysed by butyryl-CoA dehydrogenase: Gferi_10530.
- 2-Methylacetoacetyl-CoA => Propanoyl-CoA + Acetyl-CoA. Propanoyl-CoA + Acetyl-CoA <=> CoA + 2-Methylacetoacetyl-CoA (R00927, EC 2.3.1.16). Catalysed by acetyl-CoA acyltransferase: Gferi_18175.
- Acetyl-CoA <=> Acetoacetyl-CoA. 2 Acetyl-CoA <=> CoA + Acetoacetyl-CoA (R00238, EC 2.3.1.16, 2.3.1.9). Catalysed by acetyl-CoA C-acetyltransferase: Gferi_08250, Gferi_10190, Gferi_11155, Gferi_11720; acetyl-CoA acyltransferase: Gferi_18175.
- 2-Methylpropanoyl-CoA => 2-Methylprop-2-enoyl-CoA. 2-Methylpropanoyl-CoA + Acceptor <=> 2-Methylprop-2-enoyl-CoA + Reduced acceptor (R02661, EC 1.3.8.1). Catalysed by butyryl-CoA dehydrogenase: Gferi_10530.
- (S)-Methylmalonate semialdehyde => Methylmalonate. (S)-Methylmalonate semialdehyde + NAD+ + H2O <=> Methylmalonate + NADH + H+ (R03869, EC 1.2.1.3). Catalysed by aldehyde dehydrogenase (NAD+): Gferi_21445.
- L-Valine <=> 3-Methyl-2-oxobutanoic acid. L-Valine + 2-Oxoglutarate <=> 3-Methyl-2-oxobutanoic acid + L-Glutamate (R01214, EC 2.6.1.42). Catalysed by branched-chain amino acid aminotransferase: Gferi_07335, Gferi_20615, Gferi_25405.
- L-Isoleucine <=> (S)-3-Methyl-2-oxopentanoic acid. L-Isoleucine + 2-Oxoglutarate <=> (S)-3-Methyl-2-oxopentanoic acid + L-Glutamate (R02199, EC 2.6.1.42). Catalysed by branched-chain amino acid aminotransferase: Gferi_07335, Gferi_20615, Gferi_25405.

Compounds on the reference map, across all species:
Acetyl-CoA; Thiamin diphosphate; Succinyl-CoA; Propanoyl-CoA; L-Leucine; 3-Methyl-2-oxobutanoic acid; Acetoacetate; L-Valine; 4-Methyl-2-oxopentanoate; Acetoacetyl-CoA; 2-Methyl-3-oxopropanoate; (S)-3-Hydroxy-3-methylglutaryl-CoA; L-Isoleucine; 2-Methylpropanoyl-CoA; (S)-3-Methyl-2-oxopentanoic acid; (S)-Methylmalonyl-CoA; (R)-3-Amino-2-methylpropanoate; (R)-Methylmalonyl-CoA; Methylmalonate; 3-Methylbutanoyl-CoA; 3-Methylcrotonyl-CoA; 3-Methylglutaconyl-CoA; L-3-Aminoisobutanoate; 2-Methylacetoacetyl-CoA; 2-Methylbut-2-enoyl-CoA; 2-Methylprop-2-enoyl-CoA; (2S,3S)-3-Hydroxy-2-methylbutanoyl-CoA; Branched chain fatty acid; 3-Hydroxyisovaleryl-CoA; (S)-3-Hydroxyisobutyryl-CoA; (S)-3-Hydroxyisobutyrate; (S)-Methylmalonate semialdehyde; Enzyme N6-(lipoyl)lysine; Enzyme N6-(dihydrolipoyl)lysine; 3-Methyl-1-hydroxybutyl-ThPP; [Dihydrolipoyllysine-residue (2-methylpropanoyl)transferase] S-(3-methylbutanoyl)dihydrolipoyllysine; 2-Methyl-1-hydroxypropyl-ThPP; [Dihydrolipoyllysine-residue (2-methylpropanoyl)transferase] S-(2-methylpropanoyl)dihydrolipoyllysine; 2-Methyl-1-hydroxybutyl-ThPP; [Dihydrolipoyllysine-residue (2-methylpropanoyl)transferase] S-(2-methylbutanoyl)dihydrolipoyllysine; (S)-2-Methylbutanoyl-CoA; 3-Hydroxyisovalerate

Related pathways:
- Citrate cycle (TCA cycle); Pyrimidine metabolism; Valine, leucine and isoleucine biosynthesis; Propanoate metabolism; Terpenoid backbone biosynthesis
